One subsystem of Gut microbiome atlas model msp_0217, a genome-scale metabolic model of Bacteroides ndongoniae (metagenomic species pangenome msp_0217): 13 reactions.
The model file names no subsystems; reactions are grouped by the subsystem or pathway that their identifiers have in BiGG, VMH, KEGG or MetaCyc, so a group may be only a fragment of its pathway.

reaction | equation | compartment | EC | gene rule | PMID
hydrogen-peroxide:hydrogen-peroxide oxidoreductase | 2 H2O2 → 2 H2O + O2 | cytosol | 1.11.1.6 | - | -
4-Hydroxy-2-oxoglutarate glyoxylate-lyase | 4-Hydroxy-2-oxoglutarate → Pyruvate + Glyoxalate | cytosol | 4.1.3.16, 4.1.1.3, 4.1.2.14 | - | -
Glycolate:NAD+ oxidoreductase | NADH + Glyoxalate + H+ → NAD + Glycolate | cytosol | 1.1.1.26, 1.1.1.29 | - | -
(S)-2-Hydroxy-acid:oxygen 2-oxidoreductase | O2 + Glycolate → H2O2 + Glyoxalate | cytosol | 1.1.3.15 | - | -
10-Formyltetrahydrofolate amidohydrolase | H2O + 10-Formyltetrahydrofolate → Formate + H+ + Tetrahydrofolate | cytosol | 3.5.1.10 | - | -
Formate:NAD+ oxidoreductase | NAD + Formate → NADH + CO2 | cytosol | 1.2.1.2 | - | -
glycine synthase | NAD + Glycine + Tetrahydrofolate ⇌ NADH + CO2 + NH3 + 5-10-Methylenetetrahydrofolate | cytosol | 2.1.2.10 | - | -
2-Phosphoglycolate phosphohydrolase | H2O + 2-Phosphoglycolate → Phosphate + H+ + Glycolate | cytosol | 3.1.3.18 | - | -
(R)-Glycerate:NAD+ oxidoreductase | NADH + H+ + Tartronate semialdehyde → NAD + Glycerate | cytosol | 1.1.1.60 | - | -
(R)-Glycerate:NADP+ oxidoreductase | NADPH + H+ + Tartronate semialdehyde → NADP + Glycerate | cytosol | 1.1.1.60 | - | -
Glycol:NAD+ oxidoreductase | NAD + 1,2-Ethanediol ⇌ NADH + H+ + Glycolaldehyde | cytosol | 1.1.1.77 | - | -
glycolaldehyde:NAD+ oxidoreductase | H2O + NAD + Glycolaldehyde → NADH + 2 H+ + Glycolate | cytosol | 1.2.1.21 | - | -
L-Glutamate:ferredoxin oxidoreductase (transaminating) | 2-Oxoglutarate + L-Glutamine + 2 H+ + 2 Reducedferredoxin → 2 L-Glutamate + 2 Oxidizedferredoxin | cytosol | 1.4.7.1 | - | -

Subsystem: Glyoxylate and dicarboxylate metabolism